Organism: Ligilactobacillus araffinosus DSM 20653. Proteins placed by automatic annotation (unreviewed entries).

Sub-pathway: CTP from cytidine
Step 1 of 3: uridine/cytidine kinase (EC 2.7.1.48). Genes: udk (FC64_GL001139, A0A0R1ZJP0)
  cytidine + ATP = CMP + ADP + H(+) [RHEA:24674]
  uridine + ATP = UMP + ADP + H(+) [RHEA:16825]

Pathway: CTP biosynthesis via salvage pathway (pyrimidine metabolism) in Ligilactobacillus araffinosus DSM 20653.
